Regulon: C.cajan_03771 targets
Species: Cajanus cajan
Database: PlantRegMap
Method: promoter scan with the factor's binding motif, no further support

Genes with the motif in their promoter (686):
C.cajan_00029, C.cajan_00083, C.cajan_00152, C.cajan_00277, C.cajan_00278, C.cajan_00291, C.cajan_00294, C.cajan_00343, C.cajan_00359, C.cajan_00418, C.cajan_00421, C.cajan_00483, C.cajan_00530, C.cajan_00698, C.cajan_00828, C.cajan_00883, C.cajan_00921, C.cajan_00966, C.cajan_01050, C.cajan_01383, C.cajan_01402, C.cajan_01407, C.cajan_01414, C.cajan_01415, C.cajan_01502,
C.cajan_01513, C.cajan_01517, C.cajan_01681, C.cajan_01712, C.cajan_01719, C.cajan_01844, C.cajan_01847, C.cajan_02155, C.cajan_02157, C.cajan_02177, C.cajan_02301, C.cajan_02328, C.cajan_02391, C.cajan_02419, C.cajan_02644, C.cajan_02670, C.cajan_02855, C.cajan_02932, C.cajan_03018, C.cajan_03107, C.cajan_03190, C.cajan_03206, C.cajan_03255, C.cajan_03355, C.cajan_03417,
C.cajan_03556, C.cajan_03940, C.cajan_04007, C.cajan_04015, C.cajan_04030, C.cajan_04046, C.cajan_04137, C.cajan_04187, C.cajan_04274, C.cajan_04475, C.cajan_04494, C.cajan_04514, C.cajan_04740, C.cajan_04829, C.cajan_04986, C.cajan_05402, C.cajan_05495, C.cajan_05517, C.cajan_05564, C.cajan_05595, C.cajan_05632, C.cajan_05633, C.cajan_05683, C.cajan_05696, C.cajan_05717,
C.cajan_06092, C.cajan_06142, C.cajan_06188, C.cajan_06212, C.cajan_06216, C.cajan_06291, C.cajan_06306, C.cajan_06366, C.cajan_06481, C.cajan_06501, C.cajan_06653, C.cajan_06671, C.cajan_06698, C.cajan_06723, C.cajan_06786, C.cajan_06820, C.cajan_06935, C.cajan_07005, C.cajan_07007, C.cajan_07039, C.cajan_07051, C.cajan_07061, C.cajan_07081, C.cajan_07095, C.cajan_07099,
C.cajan_07130, C.cajan_07179, C.cajan_07274, C.cajan_07299, C.cajan_07316, C.cajan_07349, C.cajan_07437, C.cajan_07447, C.cajan_07462, C.cajan_07526, C.cajan_07565, C.cajan_07613, C.cajan_07642, C.cajan_07643, C.cajan_07730, C.cajan_07936, C.cajan_08054, C.cajan_08059, C.cajan_08060, C.cajan_08106, C.cajan_08285, C.cajan_08349, C.cajan_08431, C.cajan_08452, C.cajan_08488,
C.cajan_08501, C.cajan_08517, C.cajan_08530, C.cajan_08663, C.cajan_08684, C.cajan_08689, C.cajan_08833, C.cajan_08916, C.cajan_08927, C.cajan_08935, C.cajan_08937, C.cajan_09085, C.cajan_09101, C.cajan_09114, C.cajan_09159, C.cajan_09195, C.cajan_09238, C.cajan_09328, C.cajan_09494, C.cajan_09495, C.cajan_09522, C.cajan_09596, C.cajan_09599, C.cajan_09640, C.cajan_09641,
C.cajan_09684, C.cajan_09758, C.cajan_09792, C.cajan_09840, C.cajan_09933, C.cajan_09974, C.cajan_09979, C.cajan_10049, C.cajan_10067, C.cajan_10339, C.cajan_10401, C.cajan_10421, C.cajan_10425, C.cajan_10426, C.cajan_10430, C.cajan_10542, C.cajan_10551, C.cajan_10582, C.cajan_10615, C.cajan_10677, C.cajan_10747, C.cajan_10861, C.cajan_10868, C.cajan_10939, C.cajan_10962,
C.cajan_10993, C.cajan_11142, C.cajan_11155, C.cajan_11157, C.cajan_11196, C.cajan_11218, C.cajan_11237, C.cajan_11255, C.cajan_11256, C.cajan_11274, C.cajan_11326, C.cajan_11388, C.cajan_11465, C.cajan_11476, C.cajan_11491, C.cajan_11504, C.cajan_11512, C.cajan_11519, C.cajan_11524, C.cajan_11526, C.cajan_11530, C.cajan_11649, C.cajan_11678, C.cajan_11751, C.cajan_11761,
C.cajan_11762, C.cajan_11764, C.cajan_11767, C.cajan_11835, C.cajan_11847, C.cajan_11890, C.cajan_11917, C.cajan_11942, C.cajan_11945, C.cajan_12159, C.cajan_12226, C.cajan_12266, C.cajan_12352, C.cajan_12378, C.cajan_12410, C.cajan_12438, C.cajan_12511, C.cajan_12532, C.cajan_12601, C.cajan_12618, C.cajan_12620, C.cajan_12634, C.cajan_12692, C.cajan_12703, C.cajan_12875,
C.cajan_12937, C.cajan_12978, C.cajan_12998, C.cajan_13030, C.cajan_13034, C.cajan_13090, C.cajan_13148, C.cajan_13149, C.cajan_13155, C.cajan_13246, C.cajan_13272, C.cajan_13365, C.cajan_13474, C.cajan_13519, C.cajan_13559, C.cajan_13574, C.cajan_13614, C.cajan_13697, C.cajan_13767, C.cajan_14144, C.cajan_14195, C.cajan_14368, C.cajan_14369, C.cajan_14378, C.cajan_14482,
C.cajan_14483, C.cajan_14607, C.cajan_14613, C.cajan_14731, C.cajan_14797, C.cajan_14873, C.cajan_14897, C.cajan_14909, C.cajan_14915, C.cajan_14917, C.cajan_14931, C.cajan_14949, C.cajan_14955, C.cajan_14962, C.cajan_15064, C.cajan_15072, C.cajan_15073, C.cajan_15087, C.cajan_15118, C.cajan_15205, C.cajan_15229, C.cajan_15266, C.cajan_15267, C.cajan_15403, C.cajan_15423,
C.cajan_15430, C.cajan_15442, C.cajan_15539, C.cajan_15713, C.cajan_15970, C.cajan_16075, C.cajan_16092, C.cajan_16460, C.cajan_16579, C.cajan_16627, C.cajan_16700, C.cajan_16704, C.cajan_16709, C.cajan_16821, C.cajan_16916, C.cajan_16976, C.cajan_17056, C.cajan_17115, C.cajan_17125, C.cajan_17139, C.cajan_17223, C.cajan_17260, C.cajan_17467, C.cajan_17612, C.cajan_17664,
C.cajan_17714, C.cajan_17830, C.cajan_17869, C.cajan_17928, C.cajan_18063, C.cajan_18071, C.cajan_18202, C.cajan_18215, C.cajan_18271, C.cajan_18294, C.cajan_18298, C.cajan_18363, C.cajan_18424, C.cajan_18432, C.cajan_18506, C.cajan_18511, C.cajan_18595, C.cajan_18685, C.cajan_18724, C.cajan_18728, C.cajan_18787, C.cajan_18796, C.cajan_18798, C.cajan_18809, C.cajan_18852,
C.cajan_18906, C.cajan_18984, C.cajan_19121, C.cajan_19141, C.cajan_19161, C.cajan_19165, C.cajan_19172, C.cajan_19174, C.cajan_19226, C.cajan_19416, C.cajan_19658, C.cajan_19705, C.cajan_19712, C.cajan_19748, C.cajan_19784, C.cajan_19891, C.cajan_19955, C.cajan_19968, C.cajan_19974, C.cajan_20004, C.cajan_20020, C.cajan_20053, C.cajan_20071, C.cajan_20131, C.cajan_20162,
C.cajan_20188, C.cajan_20191, C.cajan_20245, C.cajan_20307, C.cajan_20356, C.cajan_20402, C.cajan_20627, C.cajan_20716, C.cajan_20737, C.cajan_20804, C.cajan_20815, C.cajan_20829, C.cajan_20877, C.cajan_20900, C.cajan_20916, C.cajan_21008, C.cajan_21013, C.cajan_21040, C.cajan_21089, C.cajan_21108, C.cajan_21149, C.cajan_21230, C.cajan_21261, C.cajan_21296, C.cajan_21306,
C.cajan_21336, C.cajan_21337, C.cajan_21379, C.cajan_21620, C.cajan_21672, C.cajan_21684, C.cajan_21790, C.cajan_21796, C.cajan_21809, C.cajan_21819, C.cajan_21846, C.cajan_22044, C.cajan_22296, C.cajan_22383, C.cajan_22451, C.cajan_22477, C.cajan_22554, C.cajan_22635, C.cajan_22708, C.cajan_22709, C.cajan_22810, C.cajan_22939, C.cajan_22944, C.cajan_23026, C.cajan_23358,
C.cajan_23397, C.cajan_23522, C.cajan_23771, C.cajan_23882, C.cajan_23919, C.cajan_23972, C.cajan_24018, C.cajan_24081, C.cajan_24129, C.cajan_24147, C.cajan_24230, C.cajan_24274, C.cajan_24465, C.cajan_24482, C.cajan_24507, C.cajan_24586, C.cajan_24630, C.cajan_24800, C.cajan_24862, C.cajan_24880, C.cajan_24974, C.cajan_25010, C.cajan_25024, C.cajan_25038, C.cajan_25071,
C.cajan_25077, C.cajan_25132, C.cajan_25192, C.cajan_25265, C.cajan_25447, C.cajan_25493, C.cajan_25498, C.cajan_25525, C.cajan_25752, C.cajan_25820, C.cajan_25836, C.cajan_25859, C.cajan_25868, C.cajan_25909, C.cajan_25992, C.cajan_26023, C.cajan_26122, C.cajan_26178, C.cajan_26196, C.cajan_26307, C.cajan_26335, C.cajan_26399, C.cajan_26548, C.cajan_26952, C.cajan_26961,
C.cajan_26997, C.cajan_27074, C.cajan_27149, C.cajan_27171, C.cajan_27172, C.cajan_27323, C.cajan_27367, C.cajan_27368, C.cajan_27393, C.cajan_27476, C.cajan_27803, C.cajan_27913, C.cajan_27995, C.cajan_28013, C.cajan_28015, C.cajan_28026, C.cajan_28119, C.cajan_28140, C.cajan_28199, C.cajan_28268, C.cajan_28311, C.cajan_28315, C.cajan_28490, C.cajan_28552, C.cajan_28686,
C.cajan_28777, C.cajan_28792, C.cajan_28836, C.cajan_28910, C.cajan_29245, C.cajan_29478, C.cajan_29536, C.cajan_29543, C.cajan_29587, C.cajan_29644, C.cajan_29816, C.cajan_30056, C.cajan_30096, C.cajan_30195, C.cajan_30273, C.cajan_30353, C.cajan_30364, C.cajan_30424, C.cajan_30576, C.cajan_30592, C.cajan_30616, C.cajan_30660, C.cajan_30893, C.cajan_30981, C.cajan_31062,
C.cajan_31097, C.cajan_31137, C.cajan_31188, C.cajan_31209, C.cajan_31361, C.cajan_31371, C.cajan_31380, C.cajan_31496, C.cajan_31688, C.cajan_31734, C.cajan_31792, C.cajan_31850, C.cajan_31959, C.cajan_32207, C.cajan_32298, C.cajan_32346, C.cajan_32361, C.cajan_32512, C.cajan_32536, C.cajan_32584, C.cajan_32591, C.cajan_33266, C.cajan_33308, C.cajan_33386, C.cajan_33661,
C.cajan_33695, C.cajan_33702, C.cajan_33749, C.cajan_33791, C.cajan_33865, C.cajan_34018, C.cajan_34079, C.cajan_34235, C.cajan_34341, C.cajan_34342, C.cajan_34412, C.cajan_34689, C.cajan_34743, C.cajan_34763, C.cajan_34790, C.cajan_34853, C.cajan_34927, C.cajan_35378, C.cajan_35424, C.cajan_35557, C.cajan_35561, C.cajan_35621, C.cajan_35742, C.cajan_35860, C.cajan_35972,
C.cajan_36305, C.cajan_36375, C.cajan_36416, C.cajan_36445, C.cajan_36504, C.cajan_36815, C.cajan_36944, C.cajan_36988, C.cajan_37000, C.cajan_37080, C.cajan_37158, C.cajan_37191, C.cajan_37341, C.cajan_37404, C.cajan_37406, C.cajan_37411, C.cajan_37412, C.cajan_37431, C.cajan_37794, C.cajan_38073, C.cajan_38149, C.cajan_38195, C.cajan_38218, C.cajan_38223, C.cajan_38336,
C.cajan_38586, C.cajan_38650, C.cajan_38662, C.cajan_38729, C.cajan_38782, C.cajan_38932, C.cajan_39000, C.cajan_39022, C.cajan_39046, C.cajan_39055, C.cajan_39068, C.cajan_39172, C.cajan_39374, C.cajan_39466, C.cajan_39528, C.cajan_39529, C.cajan_39658, C.cajan_39696, C.cajan_39714, C.cajan_39724, C.cajan_39758, C.cajan_39763, C.cajan_39923, C.cajan_40108, C.cajan_40137,
C.cajan_40191, C.cajan_40256, C.cajan_40351, C.cajan_40645, C.cajan_40647, C.cajan_40694, C.cajan_40893, C.cajan_40900, C.cajan_40916, C.cajan_40960, C.cajan_41047, C.cajan_41051, C.cajan_41069, C.cajan_41234, C.cajan_41659, C.cajan_41822, C.cajan_41879, C.cajan_41883, C.cajan_41935, C.cajan_41936, C.cajan_41951, C.cajan_42058, C.cajan_42086, C.cajan_42211, C.cajan_42238,
C.cajan_42246, C.cajan_42284, C.cajan_42373, C.cajan_42396, C.cajan_42430, C.cajan_42470, C.cajan_42543, C.cajan_42616, C.cajan_42675, C.cajan_42750, C.cajan_42787, C.cajan_42940, C.cajan_43014, C.cajan_43033, C.cajan_43053, C.cajan_43186, C.cajan_43202, C.cajan_43212, C.cajan_43307, C.cajan_43418, C.cajan_43533, C.cajan_43540, C.cajan_43637, C.cajan_43656, C.cajan_43669,
C.cajan_43756, C.cajan_43874, C.cajan_43875, C.cajan_43887, C.cajan_43894, C.cajan_44057, C.cajan_44133, C.cajan_44262, C.cajan_44509, C.cajan_44591, C.cajan_45035, C.cajan_45054, C.cajan_45588, C.cajan_45655, C.cajan_45818, C.cajan_45833, C.cajan_45948, C.cajan_46030, C.cajan_46195, C.cajan_46227, C.cajan_46228, C.cajan_46327, C.cajan_46634, C.cajan_46652, C.cajan_46655,
C.cajan_46717, C.cajan_46938, C.cajan_47069, C.cajan_47295, C.cajan_47480, C.cajan_48170, C.cajan_48181, C.cajan_48206, C.cajan_48291, C.cajan_48550, C.cajan_48677
